Organism: Fusarium proliferatum ET1. Proteins placed by automatic annotation (unreviewed entries).

Sub-pathway: sulfite from sulfate
Step 1 of 3: sulfate adenylyltransferase (EC 2.7.7.4); adenylyl-sulfate kinase (EC 2.7.1.25). Genes: MET3 (FPRO_09182, A0A1L7VN13)
  sulfate + ATP + H(+) = adenosine 5'-phosphosulfate + diphosphate [RHEA:18133]
  adenosine 5'-phosphosulfate + ATP = 3'-phosphoadenylyl sulfate + ADP + H(+) [RHEA:24152]
Step 2 of 3: adenylyl-sulfate kinase (EC 2.7.1.25). Genes: FPRO_00611 (A0A1L7V6Y2)
  adenosine 5'-phosphosulfate + ATP = 3'-phosphoadenylyl sulfate + ADP + H(+) [RHEA:24152]

Pathway: hydrogen sulfide biosynthesis (sulfur metabolism) in Fusarium proliferatum ET1.
